KDO(2)-lipid A biosynthesis in Proteus vulgaris

Class: Glycolipid biosynthesis. Proteins placed by automatic annotation (unreviewed entries).

Sub-pathway: KDO(2)-lipid A from CMP-3-deoxy-D-manno-octulosonate and lipid IV(A)
Step 3 of 4: Kdo2-lipid IVA acyltransferase (EC 2.3.1.241). Genes: lpxL (GTH24_06475, A0A6G6SGJ9), lpxL (GTH24_12215, A0A6G6SLF5)
  an alpha-Kdo-(2->4)-alpha-Kdo-(2->6)-lipid IVA + a fatty acyl-[ACP] = an alpha-Kdo-(2->4)-alpha-Kdo-(2->6)-(acyl)-lipid IVA + holo-[ACP] [RHEA:69396]
Step 4 of 4: acyl-Kdo2-lipid IVA acyltransferase (EC 2.3.1.243). Genes: lpxM (GTH24_10095, A0A6G6SHN4)
  an alpha-Kdo-(2->4)-alpha-Kdo-(2->6)-(acyl)-lipid IVA + a fatty acyl-[ACP] = an alpha-Kdo-(2->4)-alpha-Kdo-(2->6)-lipid A + holo-[ACP] [RHEA:69400]

Not placed at a step:
Other members. Genes: acpP (GTH24_07135, A0A0G4QCV4)
